Tyrosine, Tryptophan, and Phenylalanine Metabolism in Haloglycomyces albus DSM 45210
Subsystem of EMBL GEMs Haloglycomyces albus DSM 45210, a genome-scale metabolic model of Haloglycomyces albus DSM 45210. It holds 19 reactions and 16 genes.
The model file names no subsystems; reactions are grouped by the subsystem or pathway that their identifiers have in BiGG, VMH, KEGG or MetaCyc, so a group may be only a fragment of its pathway.

- D-Erythrose 4-phosphate + H2O + Phosphoenolpyruvate → 2-Dehydro-3-deoxy-D-arabino-heptonate 7-phosphate + Phosphate in the cytosol. 3-deoxy-D-arabino-heptulosonate 7-phosphate synthetase (EC 2.5.1.54), encoded by WP_025275001.1.
- 2-Dehydro-3-deoxy-D-arabino-heptonate 7-phosphate → 3-Dehydroquinate + Phosphate in the cytosol. 3-dehydroquinate synthase (EC 4.2.3.4), encoded by WP_025274781.1.
- NAD+ + Quinate ⇌ 3-Dehydroquinate + 2 H+ + NADH in the cytosol. Quinate dehydrogenase (EC 1.1.1.282), no gene assigned.
- CoA + Indolepyruvate + Ferredoxin (oxidized form 4:2) ⇌ CO2 + H+ + Ferredoxin (reduced form 4:2) + S-2-(indol-3-yl)acetyl-CoA in the cytosol. Indolepyruvate ferredoxin oxidoreductase, no gene assigned.
- 2-Oxoglutarate + L-Phenylalanine ⇌ L-Glutamate + Phenylpyruvate in the cytosol. Phenylalanine transaminase (EC 2.6.1.9), encoded by WP_025273234.1 or WP_025273454.1.
- 3-Dehydroshikimate + H+ + NADPH ⇌ NADP+ + Shikimate in the cytosol. Shikimate dehydrogenase (EC 1.1.1.282), encoded by WP_025274827.1.
- ATP + Shikimate → ADP + H+ + Shikimate 5-phosphate in the cytosol. Shikimate kinase (EC 2.7.1.71), no gene assigned.
- Phosphoenolpyruvate + Shikimate 5-phosphate ⇌ 5-O-(1-Carboxyvinyl)-3-phosphoshikimate + Phosphate in the cytosol. 3-phosphoshikimate 1-carboxyvinyltransferase (EC 2.5.1.19), encoded by WP_029768177.1.
- 5-O-(1-Carboxyvinyl)-3-phosphoshikimate → Chorismate + Phosphate in the cytosol. Chorismate synthase (EC 4.2.3.5), encoded by WP_025274782.1.
- Chorismate + L-Glutamine → Anthranilate + L-Glutamate + H+ + Pyruvate in the cytosol. Anthranilate synthase (EC 4.1.3.27), encoded by WP_084471900.1.
- Anthranilate + 5-Phospho-alpha-D-ribose 1-diphosphate → Diphosphate + N-(5-Phospho-D-ribosyl)anthranilate in the cytosol. Anthranilate phosphoribosyltransferase (EC 2.4.2.18), encoded by WP_025274152.1 or WP_029767715.1 or WP_084471900.1.
- N-(5-Phospho-D-ribosyl)anthranilate → 1-(2-Carboxyphenylamino)-1-deoxy-D-ribulose 5-phosphate in the cytosol. Phosphoribosylanthranilate isomerase (irreversible) (EC 5.3.1.24), encoded by WP_025273933.1.
- 1-(2-Carboxyphenylamino)-1-deoxy-D-ribulose 5-phosphate + H+ → C'-(3-Indolyl)-glycerol 3-phosphate + CO2 + H2O in the cytosol. Indole-3-glycerol-phosphate synthase (EC 4.1.1.48), encoded by WP_025274481.1.
- C'-(3-Indolyl)-glycerol 3-phosphate + L-Serine → Glyceraldehyde 3-phosphate + H2O + L-Tryptophan in the cytosol. Tryptophan synthase (indoleglycerol phosphate) (EC 4.2.1.20), encoded by WP_025274482.1 and WP_029767962.1.
- C'-(3-Indolyl)-glycerol 3-phosphate → Glyceraldehyde 3-phosphate + Indole in the cytosol. Tryptophan synthase (indoleglycerol phosphate) (EC 4.2.1.20), encoded by WP_025274482.1 and WP_029767962.1.
- Indole + L-Serine → H2O + L-Tryptophan in the cytosol. Tryptophan synthase (indole) (EC 4.2.1.20), encoded by WP_025274482.1 and WP_029767962.1.
- Chorismate → Prephenate in the cytosol. Chorismate mutase (EC 5.4.99.5), no gene assigned.
- NAD+ + Prephenate → 3-(4-Hydroxyphenyl)pyruvate + CO2 + NADH in the cytosol. Prephenate dehydrogenase (EC 1.3.1.12), encoded by WP_025273189.1.
- H+ + Prephenate → CO2 + H2O + Phenylpyruvate in the cytosol. Prephenate dehydratase (EC 4.2.1.91), encoded by WP_025273042.1.

Genes: WP_025274152.1, WP_029767715.1, WP_084471900.1, WP_025274782.1, WP_025275001.1, WP_025274781.1, WP_025274481.1, WP_025273234.1, WP_025273454.1, WP_025273189.1, WP_025273042.1, WP_025273933.1, WP_029768177.1, WP_025274827.1, WP_025274482.1, WP_029767962.1